Pathway: Pinene, camphor and geraniol degradation - Microbacterium sufflavum
KEGG pathway msuf00907
Organism: Microbacterium sufflavum (Prokaryotes > Bacteria > Actinomycetota > Microbacterium)
Genes are placed on KEGG's reference pathway by orthology. The organism may not use every step.
Only part of this genome's gene assignments is listed here.
Class: Metabolism > Metabolism of terpenoids and polyketides

Reactions
(2E)-5-Methylhexa-2,4-dienoyl-CoA => 3-Hydroxy-5-methylhex-4-enoyl-CoA. (2E)-5-Methylhexa-2,4-dienoyl-CoA + H2O <=> 3-Hydroxy-5-methylhex-4-enoyl-CoA (R08093, EC 4.2.1.17). Catalysed by enoyl-CoA hydratase: KV394_02900.
cis-2-Methyl-5-isopropylhexa-2,5-dienoyl-CoA => 3-Hydroxy-2,6-dimethyl-5-methylene-heptanoyl-CoA. cis-2-Methyl-5-isopropylhexa-2,5-dienoyl-CoA + H2O <=> 3-Hydroxy-2,6-dimethyl-5-methylene-heptanoyl-CoA (R06411, EC 4.2.1.17). Catalysed by enoyl-CoA hydratase: KV394_02900.
trans-2-Methyl-5-isopropylhexa-2,5-dienoyl-CoA => 3-Hydroxy-2,6-dimethyl-5-methylene-heptanoyl-CoA. trans-2-Methyl-5-isopropylhexa-2,5-dienoyl-CoA + H2O <=> 3-Hydroxy-2,6-dimethyl-5-methylene-heptanoyl-CoA (R06412, EC 4.2.1.17). Catalysed by enoyl-CoA hydratase: KV394_02900.
